Organism: Cellulosilyticum lentocellum DSM 5427, genome GCF_000178835.2 (Clostridia); 21 of 21 orthologous groups of one pathway present.

- RpsA, Ribosomal protein S1 (COG0539): CLOLE_RS09725 (WP_013656939.1, 382 aa)
- RpsB, Ribosomal protein S2 (COG0052): CLOLE_RS12210 (WP_013657426.1, 247 aa)
- RpsC, Ribosomal protein S3 (COG0092): CLOLE_RS17780 (WP_013658500.1, 219 aa)
- RpsD, Ribosomal protein S4 or related protein (COG0522): CLOLE_RS17670 (WP_013658478.1, 208 aa)
- RpsE, Ribosomal protein S5 (COG0098): CLOLE_RS17725 (WP_013658489.1, 170 aa)
- RpsF, Ribosomal protein S6 (COG0360): CLOLE_RS05535 (WP_013656100.1, 96 aa)
- RpsG, Ribosomal protein S7 (COG0049): CLOLE_RS17830 (WP_013658510.1, 156 aa)
- RpsH, Ribosomal protein S8 (COG0096): CLOLE_RS17740 (WP_013658492.1, 133 aa)
- RpsI, Ribosomal protein S9 (COG0103): CLOLE_RS17630 (WP_013658470.1, 130 aa)
- RpsJ, Ribosomal protein S10 (COG0051): CLOLE_RS17815 (WP_013658507.1, 102 aa)
- RpsK, Ribosomal protein S11 (COG0100): CLOLE_RS17675 (WP_013658479.1, 135 aa)
- RpsL, Ribosomal protein S12 (COG0048): CLOLE_RS17835 (WP_013658511.1, 139 aa)
- RpsM, Ribosomal protein S13 (COG0099): CLOLE_RS17680 (WP_013658480.1, 123 aa)
- RpsN, Ribosomal protein S14 (COG0199): CLOLE_RS17745 (WP_013658493.1, 61 aa)
- RpsO, Ribosomal protein S15P/S13E (COG0184): CLOLE_RS12125 (WP_013657409.1, 87 aa)
- RpsP, Ribosomal protein S16 (COG0228): CLOLE_RS11605 (WP_013657307.1, 80 aa)
- RpsQ, Ribosomal protein S17 (COG0186): CLOLE_RS17765 (WP_013658497.1, 85 aa)
- RpsR, Ribosomal protein S18 (COG0238): CLOLE_RS05545 (WP_013656102.1, 77 aa)
- RpsS, Ribosomal protein S19 (COG0185): CLOLE_RS17790 (WP_013658502.1, 93 aa)
- RpsT, Ribosomal protein S20 (COG0268): CLOLE_RS10700 (WP_013657130.1, 87 aa)
- RpsU, Ribosomal protein S21 (COG0828): CLOLE_RS10925 (WP_013657175.1, 59 aa)

Pathway or system: Ribosome 30S subunit.
